MapMan bin: RNA biosynthesis > organelle machinery > RNA polymerase activities > plastid-encoded RNA polymerase (PEP) complex > regulatory co-factor components > component TAC16
Species: Tripterygium wilfordii
Database: MapMan bin assignment (PLAZA 5.0)
Identifier: 15.6.1.2.3.6
Parent bin: RNA biosynthesis > organelle machinery > RNA polymerase activities > plastid-encoded RNA polymerase (PEP) complex > regulatory co-factor components

Genes assigned to this bin (1):
- TWI79G0292
